Homologous recombination - Desulfovibrio sp. G11
KEGG pathway def03440
Organism: Desulfovibrio sp. G11 (Prokaryotes > Bacteria > Thermodesulfobacteriota > Desulfovibrio)
Projected from a reference pathway through KEGG orthologs, so not all of it need apply to this organism.
Class: Genetic Information Processing > Replication and repair

Genes:
- recJ (CNY67_09205): single-stranded-DNA-specific exonuclease RecJ [K07462; EC 3.1.-.-]
- CNY67_04145: single-stranded DNA-binding protein [K03111]
- CNY67_12145: single-stranded DNA-binding protein [K03111]
- CNY67_09610: DNA recombination protein RecO [K03584]
- recA (CNY67_13535): DNA recombination/repair protein RecA [K03553]
- CNY67_07370: Holliday junction branch migration protein RuvA [K03550]
- CNY67_07375: Holliday junction branch migration DNA helicase RuvB [K03551; EC 5.6.2.4]
- CNY67_10530: crossover junction endodeoxyribonuclease RuvC [K01159; EC 3.1.21.10]
- CNY67_14995: ATP-dependent RecD-like DNA helicase [K03581; EC 3.1.11.5]
- CNY67_08160: DNA polymerase III subunit alpha [K02337; EC 2.7.7.7]
- CNY67_00015: DNA polymerase III subunit beta [K02338; EC 2.7.7.7]
- dnaX (CNY67_01365): DNA polymerase III, subunit gamma and tau [K02343; EC 2.7.7.7]
- CNY67_04815: DNA polymerase III subunit delta [K02340; EC 2.7.7.7]
- CNY67_14570: DNA polymerase III subunit delta' [K02341; EC 2.7.7.7]
- CNY67_05030: exonuclease [K02342; EC 2.7.7.7]
- priA (CNY67_04185): primosomal protein N' [K04066; EC 5.6.2.4]
